Organism: Trichoderma parareesei. Proteins placed by automatic annotation (unreviewed entries).

Sub-pathway: CTP from UDP
Step 2 of 2: CTP synthase (glutamine hydrolyzing) (EC 6.3.4.2). Genes: A9Z42_0028150 (A0A2H2Z414)
  UTP + L-glutamine + ATP + H2O = CTP + L-glutamate + ADP + phosphate + 2 H(+) [RHEA:26426]

Pathway: CTP biosynthesis via de novo pathway (pyrimidine metabolism) in Trichoderma parareesei.
